L-ascorbate biosynthesis VII (plants, D-galacturonate pathway)

Organism: Oropetium thomaeum
Source: OthomaeumCyc enzyme list, placed on PMN pathways by enzyme name (computationally predicted pathway/genome database)

Identifier: PWY-8143
Pathway class: Ascorbate Biosynthesis
Expected taxonomic range: Viridiplantae
References: PMID 18460785, 9620799, 12954627, 14976233, 14466265, 13363799, 10517845, 12524550, 20691085, 21984649

Summary (from the reference record of this pathway):
General Background L-ascorbate (ascorbic acid, vitamin C) is a reducing agent and antioxidant biosynthesized by plants, eukaryotic algae, some bacteria and many, but not all vertebrates.L-ascorbate is an essential vitamin in the diet of humans, non-human primates and certain other vertebrates that cannot biosynthesize it. These species rely on mechanisms for efficient uptake and recycling of this vitamin (see pathway ascorbate recycling (cytosolic)). A deficiency of vitamin C leads to the disorder scurvy. L-ascorbate is used in the pharmaceutical industry for the production of vitamin supplements, cosmetics and therapeutic preparations. It is also used in the food, beverage and animal feed industries. Reviewed in [PMID 16516325, 17222174]. In photosynthesizing plants and eukaryotic algae L-ascorbate has roles in metabolism, electron transport, the cell cycle and responses to pathogens and abiotic stress. When coupled with its redox system, the ascorbate/glutathione cycle, L-ascorbate can effectively regulate cellular hydrogen peroxide levels (see pathway ascorbate glutathione cycle) [PMID 18460785]. Interestingly, Cyanobacteriota do not possess any of the known enzymes for ascorbate biosynthesis, and minimize photo-oxidative stress using alternative mechanisms, such as peroxiredoxins, catalases and glutathione peroxidases, suggesting that the use of ascorbate evolved after the endosymbiotic acquisition of a cyanobacterial ancestor by a non-photosynthetic eukaryote [PMID 23109712, 25768426]. Ascorbate Biosynthesis in Plants Four different pathways for the biosynthesis of L-ascorbate have been described in plants. • The first plant pathway was suggested in 1998 by Wheeler et al [PMID 9620799]. The pathway starts from GDP-α-D-mannose and proceeds via the key intermediates L-galactopyranose and L-galactono-1,4-lactone (see L-ascorbate biosynthesis I (L-galactose pathway)). • A second pathway, known as the L-gulose pathway, also starts with GDP-α-D-mannose. However, that pathway proceeds via the key intermediates L-gulopyranose and L-gulono-1,4-lactone [PMID 12954627] (see L-ascorbate biosynthesis II (plants, L-gulose pathway)). • A third pathway was described from Fragaria x ananassa (strawberry). In that pathway L-ascorbate is formed from L-galactono-1,4-lactone, as in the first pathway. However, the pathway starts from D-galacturonate, and proceeds via L-galactonate [PMID 13363799, 12524550]. Tracer and feeding studies have also shown conversion of 6-O-methyl-β-D-galacturonate to L-ascorbate. (see L-ascorbate biosynthesis VII (plants, D-galacturonate pathway)). • A fourth pathway suggested that myo-inositol can also be channeled towards the production of L-ascorbate via EC 1.13.99.1, based on the effect of overexpressing the AT4G26260 gene. According to that proposal, D-glucuronate is reduced to L-gulonate, which is converted to L-ascorbate via L-gulono-1,4-lactone [PMID 14976233] (see L-ascorbate biosynthesis VI (plants, myo-inositol pathway)). About This Pathway Back in 1953 Isherwood et al described conversion of 6-O-methyl-β-D-galacturonate to L-ascorbate in Arabidopsis thaliana [PMID 13036892, 13126085]. Radiotracer [PMID 14466265] and biochemical evidence [PMID 13363799] suggested the enzymatic reduction of derivatives of D-galacturonate to L-galactonate by plant extracts. A 1999 study that looked at the biosynthesis of L-ascorbate in Arabidopsis thaliana by incubation with a range of potential biosynthetic precursors, analogs, and inhibitors confirmed that administration of 6-O-methyl-β-D-galacturonate to cultured cells substantially increases their L-ascorbate content [PMID 10517845]. Additional evidence for the existence of this pathway came with the demonstration that overexpression of EC 1.1.1.365, from Fragaria x ananassa (strawberry) in Arabidopsis thaliana plants results in increased levels of L-ascorbate [PMID 12524550]. This pathway utilizes sugars provided by the breakdown of cell walls to form L-ascorbate. The degradation of pectin releases 6-O-methyl-β-D-galacturonate, which is converted into D-galacturonate by methyl esterase. This is supported by the observation that the high L-ascorbate content found in tomato introgression lines IL124 compared with the parental M82 seems to be due to a higher expression of a pectinesterase and two polygalacturonases [PMID 20691085]. This pathway seems to be active mainly during fruit ripening in some species. In tomato, L-ascorbate synthesis in immature green fruit is enhanced only by the supply of L-galactose, whereas in red ripened fruits by feeding with either L-galactose and D-galacturonate [PMID 21984649].

Reaction steps:
1. D-galactopyranuronate <=> aldehydo-D-galacturonate (RXN-14753; spontaneous)
2. aldehydo-D-galacturonate + NADPH + H+ => L-galactonate + NADP+ (EC 1.1.1.365; RXN-11151)
   enzyme: D-galacturonate reductase, encoded by Oropetium_20150105_20771
3. L-galactonate + H+ <=> L-galactono-1,4-lactone + H2O (EC 3.1.1; RXN-11152; location: cytosol, periplasm (sensu Gram-negative Bacteria))
   no enzyme is linked to this step in the database
4. 2 oxidized c-type cytochrome + L-galactono-1,4-lactone => L-ascorbate + 2 reduced c-type cytochrome + 3 H+ (EC 1.3.2.3; GALACTONOLACTONE-DEHYDROGENASE-RXN)
   enzyme: L-galactono-1,4-lactone dehydrogenase, encoded by Oropetium_20150105_15091

Genes (2): Oropetium_20150105_20771, Oropetium_20150105_15091
